Heparin biosynthesis in Drosophila pseudoobscura pseudoobscura

Class: Glycan metabolism. Proteins placed by automatic annotation (unreviewed entries).

Member: heparosan-N-sulfate-glucuronate 5-epimerase (EC 5.1.3.17). Genes: Hsepi (A0A6I8USM9)
  [heparosan-N-sulfate](n) = [heparan-N-sulfate](n) [RHEA:20197]
Other members. Genes: sfl (A0A6I8W534)
